Myoclonic Epilepsies
Mus musculus, Rat Genome Database disease ontology annotations

A clinically diverse group of epilepsy syndromes characterized either by myoclonic seizures or by myoclonus in association with other seizure types. Myoclonic epilepsy syndromes are divided into three subtypes based on etiology: familial, cryptogenic, and symptomatic (i.e., occurring secondary to known disease processes such as infections, hypoxic-ischemic injuries, trauma, etc.).

Identifier: DOID:9005154
Synonyms: cryptogenic myoclonic epilepsies; Cryptogenic Myoclonic Epilepsy; idiopathic myoclonic epilepsies; Idiopathic Myoclonic Epilepsy; myoclonia epileptica; Myoclonic Absence Epilepsies
Parent terms: is a epilepsy; is a Myoclonus
Child terms with annotated genes: familial encephalopathy with neuroserpin inclusion bodies (2); myoclonic-atonic epilepsy (15); Dravet syndrome (6); familial adult myoclonic epilepsy (8); early myoclonic encephalopathy (9); juvenile myoclonic epilepsy (11); progressive myoclonus epilepsy (48); Myoclonic Epilepsy, Familial Infantile (2); NEURODEGENERATION WITH DEVELOPMENTAL DELAY, EARLY RESPIRATORY FAILURE, MYOCLONIC SEIZURES, AND BRAIN ABNORMALITIES (1)
Evidence codes: ISO sequence orthology

Genes annotated directly (37):
- Actb (actin, beta): ISO from ClinVar PMID:25741868
- Adsl (adenylosuccinate lyase): ISO from ClinVar PMID:25741868
- Cacna1b (calcium channel, voltage-dependent, N type, alpha 1B subunit): ISO from ClinVar PMID:25741868
- Cacna1g (calcium channel, voltage-dependent, T type, alpha 1G subunit): ISO from ClinVar PMID:25741868
- Cars2 (cysteinyl-tRNA synthetase 2, mitochondrial): ISO from ClinVar PMID:25741868
- Chrna2 (cholinergic receptor nicotinic alpha 2 subunit): ISO from ClinVar PMID:28492532
- Cic (capicua transcriptional repressor): ISO from ClinVar PMID:25741868
- Cstb (cystatin B): ISO from ClinVar PMID:15483648
- Epm2a (epilepsy, progressive myoclonic epilepsy, type 2 gene alpha): ISO from ClinVar PMID:14722920
- Foxp1 (forkhead box P1): ISO from ClinVar PMID:28492532
- Gjb1 (gap junction protein, beta 1): ISO from ClinVar PMID:10234007
- Hcn1 (hyperpolarization activated cyclic nucleotide gated potassium channel 1): ISO from ClinVar PMID:25741868
- Hnrnpu (heterogeneous nuclear ribonucleoprotein U): ISO from ClinVar PMID:25741868
- Kars1 (lysyl-tRNA synthetase 1): ISO from ClinVar PMID:23596069
- Mc4r (melanocortin 4 receptor): ISO from ClinVar PMID:10199800
- Med29 (mediator complex subunit 29): ISO from ClinVar PMID:25741868
- Mocs2 (molybdenum cofactor synthesis 2): ISO from ClinVar PMID:10053004
- mt-Nd6 (NADH dehydrogenase 6, mitochondrial): ISO PMID:20019223
- Myt1l (myelin transcription factor 1-like): ISO from ClinVar PMID:25741868
- Nkx2-5 (NK2 homeobox 5): ISO from ClinVar PMID:25741868
- Pmp22 (peripheral myelin protein 22): ISO from CTD PMID:17275665
- Pomc (pro-opiomelanocortin-alpha): ISO from CTD PMID:6088243
- Ppp2r5d (protein phosphatase 2, regulatory subunit B', delta): ISO from ClinVar PMID:25533962
- Prickle2 (prickle planar cell polarity protein 2): ISO from ClinVar PMID:25741868
- Rapgef2 (Rap guanine nucleotide exchange factor (GEF) 2): ISO from CTD PMID:29507423
- Ryr2 (ryanodine receptor 2, cardiac): ISO from ClinVar PMID:25741868
- Samd12 (sterile alpha motif domain containing 12): ISO from CTD PMID:29507423
- Scarb2 (scavenger receptor class B, member 2): ISO from ClinVar PMID:17576681
- Scn1a (sodium channel, voltage-gated, type I, alpha): ISO from CTD PMID:12907273; ISO from ClinVar PMID:28492532
- Scn2a (sodium channel, voltage-gated, type II, alpha): ISO from ClinVar PMID:25741868
- Setd1b (SET domain containing 1B): ISO from ClinVar PMID:25741868
- Setd2 (SET domain containing 2): ISO from ClinVar PMID:28492532
- Sf1 (splicing factor 1): ISO from ClinVar PMID:25741868
- Slc6a1 (solute carrier family 6 (neurotransmitter transporter, GABA), member 1): ISO from ClinVar
- Stxbp1 (syntaxin binding protein 1): ISO from CTD PMID:18469812
- Tango2 (transport and golgi organization 2): ISO from ClinVar PMID:25741868
- Tnrc6a (trinucleotide repeat containing 6a): ISO from CTD PMID:29507423

Further genes annotated to more specific terms (83):
Abca2, Adra2b, Afg3l2, Asah1, Atn1, Atp1a3, Brd2, Cacna1a, Cacnb4, Caprin1, Cdh1, Cers1, Chd2, Chrna7, Cilk1, Clcn2, Cln3, Cln5, Cln6, Cntn2, Diras1, Dnajc5, Dnm1, Efhc1, Fbn2,
Fbxl3, Fmr1, Gabra1, Gosr2, Gria3, Il1a, Il1b, Iqsec2, Jmjd1c, Jrk, Kcnc1, Kcnd2, Kcnh8, Kctd7, Kit, Limk1, Lmnb2, Marchf6, Med11, Med27, mt-Cytb, mt-Tf, mt-Th, mt-Ti, mt-Tk,
mt-Tl1, mt-Tp, mt-Tr, mt-Ts1, mt-Ts2, Neu1, Nhlrc1, Nprl3, Optn, Polg, Prdm8, Prickle1, Prkd1, Prnp, Rbfox1, Sacs, Scn1b, Scn3a, Scn8a, Scn9a, Sema6b, Serpinb7, Serpini1, Slc25a22, Slc7a6os,
Snx27, Srgap2, Stard7, Tbc1d24, Tpp1, Tsc1, Twnk, Yeats2
